Pyridoxine 5'-phosphate biosynthesis in Nonomuraea jabiensis

Class: Cofactor biosynthesis. Proteins placed by automatic annotation (unreviewed entries).

Sub-pathway: pyridoxine 5'-phosphate from D-erythrose 4-phosphate
Step 3 of 5: phosphoserine transaminase (EC 2.6.1.52). Genes: serC (HD596_003711, A0A7W9G496)
  4-(phosphooxy)-L-threonine + 2-oxoglutarate = (R)-3-hydroxy-2-oxo-4-phosphooxybutanoate + L-glutamate [RHEA:16573]
  O-phospho-L-serine + 2-oxoglutarate = 3-phosphooxypyruvate + L-glutamate [RHEA:14329]
